One subsystem of KBase model GCF_000828895.1, a genome-scale metabolic model of Serpentinimonas raichei: 9 reactions and 5 genes.
The model file names no subsystems; reactions are grouped by the subsystem or pathway that their identifiers have in BiGG, VMH, KEGG or MetaCyc, so a group may be only a fragment of its pathway.

reaction | equation | compartment | EC | gene rule | PMID
D-ribulose 5-phosphate formate-lyase (L-3,4-dihydroxybutan-2-one 4-phosphate-forming) | D-Ribulose5-phosphate → Formate + H+ + 3-4-dihydroxy-2-butanone4-phosphate | cytosol | 4.1.99.12 | SRAA_RS07850 | -
5-amino-6-(D-ribitylamino)uracil butanedionetransferase | 4--1-D-Ribitylamino-5-aminouracil + 3-4-dihydroxy-2-butanone4-phosphate ⇌ 2 H2O + Phosphate + H+ + 6-7-Dimethyl-8--1-D-ribityllumazine | cytosol | 2.5.1.78 | SRAA_RS07845 | -
6,7-Dimethyl-8-(1-D-ribityl)lumazine:6,7-dimethyl-8-(1-D-ribityl)lumazine 2,3-butanediyltransferase | H+ + 2 6-7-Dimethyl-8--1-D-ribityllumazine → Riboflavin + 4--1-D-Ribitylamino-5-aminouracil | cytosol | 2.5.1.9 | SRAA_RS07855 | -
ATP:riboflavin 5'-phosphotransferase | ATP + Riboflavin ⇌ ADP + FMN + H+ | cytosol | 2.7.1.26 | SRAA_RS08905 | -
ATP:FMN adenylyltransferase | ATP + FMN → PPi + FAD | cytosol | 2.7.7.2 | SRAA_RS08905 | -
GTP 7,8-8,9-dihydrolase (diphosphate-forming) | 3 H2O + GTP → PPi + Formate + 3 H+ + 2,5-Diamino-6-(5'-phosphoribosylamino)-4-pyrimidineone | cytosol | 3.5.4.25 | SRAA_RS07850 | -
2,5-Diamino-6-hydroxy-4-(5-phosphoribosylamino)-pyrimidine 2-aminohydrolase | H2O + H+ + 2,5-Diamino-6-(5'-phosphoribosylamino)-4-pyrimidineone → NH3 + 5-Amino-6--5-phosphoribosylaminouracil | cytosol | 3.5.4.26 | SRAA_RS07770 | -
5-amino-6-(5-phosphoribitylamino)uracil:NADP+ 1'-oxidoreductase | NADP + 5-Amino-6--5-phosphoribitylaminouracil ⇌ NADPH + H+ + 5-Amino-6--5-phosphoribosylaminouracil | cytosol | 1.1.1.193 | SRAA_RS07770 | -
pyrimidine phosphatase | H2O + 5-Amino-6--5-phosphoribitylaminouracil → Phosphate + 4--1-D-Ribitylamino-5-aminouracil | cytosol | 3.1.3.-, 3.1.3.104 | - | -

Genes: SRAA_RS07850, SRAA_RS08905, SRAA_RS07845, SRAA_RS07855, SRAA_RS07770

Subsystem: Riboflavin metabolism